Valine, leucine and isoleucine degradation in Borreliella garinii CIP 103362
Subsystem of EMBL GEMs Borreliella garinii CIP 103362, a genome-scale metabolic model of Borreliella garinii CIP 103362. It holds 4 reactions and 1 gene.
The model file names no subsystems; reactions are grouped by the subsystem or pathway that their identifiers have in BiGG, VMH, KEGG or MetaCyc, so a group may be only a fragment of its pathway.

- H2O + Trans-2-Methylbut-2-enoyl-CoA <-> (S)-3-Hydroxy-2-methylbutyryl-CoA in the cytosol. 2 Methylprop 2 enoyl CoA  2 Methylbut 2 enoyl CoA (EC 4.2.1.17), no gene assigned.
- NAD+ + (S)-3-Hydroxy-2-methylbutyryl-CoA <-> H+ + NADH + 2-Methyl-3-acetoacetyl-CoA in the cytosol. 3 hydroxyacyl CoA dehydrogenase  2 Methylacetoacetyl CoA (EC 1.1.1.35), no gene assigned.
- CoA + 2-Methyl-3-acetoacetyl-CoA -> Acetyl-CoA + Propanoyl-CoA in the cytosol. 2-Methylacetyl-CoA thiolase (EC 2.3.1.9), encoded by WP_032989157.1.
- (S)-3-Methyl-2-oxopentanoate + CoA + NAD+ -> CO2 + NADH + 2-Methylbutanoyl-CoA in the cytosol. 2-oxoisovalerate dehydrogenase (acylating; 3-methyl-2-oxopentanoate) (EC 1.2.1.25), no gene assigned.